Chlamydia trachomatis D/UW-3/CX
===============================

Carbohydrate-active enzymes of this genome, by CAZy family (locus or protein name [GenBank protein]).
Taxonomy ID: 272561
Lineage: cellular organisms; Bacteria; Pseudomonadati; PVC group; Chlamydiota; Chlamydiia; Chlamydiales; Chlamydiaceae; Chlamydia/Chlamydophila group; Chlamydia; Chlamydia trachomatis
Glycoside Hydrolases (GH) in 4 proteins; GlycosylTransferases (GT) in 8 proteins; Carbohydrate Esterases (CE) in 1 proteins; Carbohydrate-Binding Modules (CBM) in 2 proteins

GH77
  MalQ (CT087) [AAC67678.1]
GH171
  CT_605 (YbbC) [AAC68208.1]
GT5
  glgA [AAC68393.1]
GT19
  CT411 [AAC68008.1]
GT28
  CT761 [AAC68356.1]
GT30
  GseA [CAA80370.1]
GT35
  GlgP [AAC67841.1]
GT44
  CT166 [AAC67757.1]
GT119
  CT_760 (FtsW) [AAC68355.1]
  CT_726 (RodA) [AAC68321.1]
CE11
  LpxC [AAC68135.1]
CBM48+GH13
  GlgB [AAC68464.1]
  GlgX [AAC67632.1]